Organism: Brassica rapa FPsc
Source: Brapa_fpscCyc enzyme list, placed on PMN pathways by enzyme name (computationally predicted pathway/genome database)

Steps:
1. H2O + agmatine => ammonium + N-carbamoylputrescine (EC 3.5.3.12)
   enzyme: agmatine deaminase, encoded by Brara.C00333, Brara.J02447
2. 2 H+ + N-carbamoylputrescine + H2O => putrescine + CO2 + ammonium (EC 3.5.1.53)
   enzyme: N-carbamoylputrescine amidohydrolase, encoded by Brara.D01638
3. S-adenosyl-L-methionine + H+ => S-adenosyl 3-(methylsulfanyl)propylamine + CO2 (EC 4.1.1.50)
   enzyme: S-adenosylmethionine decarboxylase, encoded by Brara.E03578, Brara.C00859, Brara.C00700, Brara.B00795, Brara.C02987, Brara.A03903, Brara.J01921, Brara.J01690
4. putrescine + S-adenosyl 3-(methylsulfanyl)propylamine => H+ + spermidine + S-methyl-5'-thioadenosine (EC 2.5.1.16)
   enzyme: spermidine synthase, encoded by Brara.J02724, Brara.I03211, Brara.J00820, Brara.H02195, Brara.G00966, Brara.B01473
5. spermidine + S-adenosyl 3-(methylsulfanyl)propylamine => H+ + spermine + S-methyl-5'-thioadenosine (EC 2.5.1.22)
   enzyme: spermine synthase, encoded by Brara.J00820, Brara.B01473, Brara.B00829, Brara.J01631
   follows step 3

Genes (19): Brara.C00333, Brara.J02447, Brara.D01638, Brara.E03578, Brara.C00859, Brara.C00700, Brara.B00795, Brara.C02987, Brara.A03903, Brara.J01921, Brara.J01690, Brara.J02724, Brara.I03211, Brara.J00820, Brara.H02195, Brara.G00966, Brara.B01473, Brara.B00829, Brara.J01631

The pathway described above is: superpathway of polyamine biosynthesis

Identifier: PWYQT-94
Pathway class: Amide, Amidine, Amine, and Polyamine Biosynthesis
Sub-pathways: spermine biosynthesis; spermidine biosynthesis I
Linked pathways: L-arginine -> urea cycle -> L-arginine biosynthesis II (acetyl cycle)
Evidence in the reference record: computational

Summary (from the reference record of this pathway):
General Information: The polyamines (the most common of which are putrescine, spermidine and spermine) are a group of positively charged organic polycations that are involved in many biological processes, including binding to nucleic acids, stabilizing membranes, and stimulating several enzymes. In plants, polyamines have been involved in senescence and morphogenesis [PMID 11537482]. Their specific molecular functions in vivo are however not yet fully understood. putrescine and spermidine are found in all life forms, and spermine is found mostly in eukaryotes. putrescine is formed from L-arginine by arginine decarboxylase (ADC) (this pathway or, putatively, via putrescine biosynthesis I). [Note: putrescine can also be formed directly from L-ornithine by ornithine decarboxylase (ODC; EC 4.1.1.7). However, it has been shown in the literature that Arabidopsis thaliana most likely lacks enzymes catalyzing reaction EC 4.1.1.17 [PMID 11576438] (but is present in other plant species).] There are two flavors of the ADC pathway. In both cases L-arginine is first converted to agmatine by a biosynthetic arginine decarboxylase. However, in enterobacteria and mycobacteria agmatine is converted directly to putrescine by the enzyme agmatinase (this pathway), while in higher plants, Pseudomonas spp., Aeromonas spp., and lactic bacteria, agmatine is first hydrolyzed by agmatine deiminase into N-carbamoylputrescine and ammonia, and putrescine is formed by removal of the ureido group from N-carbamoylputrescine by the enzyme N-carbamoylputrescine amidohydrolase (this pathway). spermidine and spermine are formed by the addition of a propylamine moiety to putrescine and spermidine, catalyzed by aminopropyltransferases termed spermidine and spermine synthase, respectively. The propylamine group is transferred from S-adenosyl 3-(methylthio)propylamine, which is produced by the action of the pyruvoyl-containing enzyme adenosylmethionine decarboxylase. The other product of the aminopropyltransferase reaction is S-methyl-5'-thioadenosine (MTA), which is recycled back to L-methionine. Although, in Arabidopsis, several enzyme have been predicted to have agmanitase activity, allowing the direct conversion of agmatine into putrescine, their activity remains to be confirmed.
